Pathway: Inositol phosphate metabolism - Francisella noatunensis subsp. noatunensis
KEGG pathway fnn00562
Organism: Francisella noatunensis subsp. noatunensis (Prokaryotes > Bacteria > other Gammaproteobacteria > Francisella)
Genes are placed on KEGG's reference pathway by orthology. The organism may not use every step.
Class: Metabolism > Carbohydrate metabolism

## Reactions
  1D-myo-Inositol 3-phosphate => myo-Inositol. 1D-myo-Inositol 3-phosphate + H2O <=> myo-Inositol + Orthophosphate (R01187, EC 3.1.3.25). Catalysed by myo-inositol-1(or 4)-monophosphatase: FSC774_07220.
  Inositol 1-phosphate => myo-Inositol. Inositol 1-phosphate + H2O <=> myo-Inositol + Orthophosphate (R01185, EC 3.1.3.25). Catalysed by myo-inositol-1(or 4)-monophosphatase: FSC774_07220.
  Glycerone phosphate => D-Glyceraldehyde 3-phosphate. D-Glyceraldehyde 3-phosphate <=> Glycerone phosphate (R01015, EC 5.3.1.1). Catalysed by triosephosphate isomerase (TIM): FSC774_00615.
  myo-Inositol 4-phosphate => myo-Inositol. myo-Inositol 4-phosphate + H2O <=> myo-Inositol + Orthophosphate (R01186, EC 3.1.3.25). Catalysed by myo-inositol-1(or 4)-monophosphatase: FSC774_07220.
